L-tryptophan biosynthesis in Natronogracilivirga saccharolytica

Class: Amino-acid biosynthesis. Proteins placed by automatic annotation (unreviewed entries).

Sub-pathway: L-tryptophan from chorismate
Step 1 of 5: anthranilate synthase (EC 4.1.3.27). Genes: trpE (NATSA_07070, A0A8J7S5M7)
  chorismate + L-glutamine = anthranilate + pyruvate + L-glutamate + H(+) [RHEA:21732]
Step 2 of 5: anthranilate phosphoribosyltransferase (EC 2.4.2.18). Genes: trpD (NATSA_07055, A0A8J7RII6)
  N-(5-phospho-beta-D-ribosyl)anthranilate + diphosphate = 5-phospho-alpha-D-ribose 1-diphosphate + anthranilate [RHEA:11768]
Step 3 of 5: phosphoribosylanthranilate isomerase (EC 5.3.1.24). Genes: trpF (NATSA_07045, A0A8J7S8S8)
  N-(5-phospho-beta-D-ribosyl)anthranilate = 1-(2-carboxyphenylamino)-1-deoxy-D-ribulose 5-phosphate [RHEA:21540]
Step 4 of 5: indole-3-glycerol-phosphate synthase (EC 4.1.1.48). Genes: trpC (NATSA_07050, A0A8J7UWN1)
  1-(2-carboxyphenylamino)-1-deoxy-D-ribulose 5-phosphate + H(+) = (1S,2R)-1-C-(indol-3-yl)glycerol 3-phosphate + CO2 + H2O [RHEA:23476]
Step 5 of 5: tryptophan synthase (EC 4.2.1.20). Genes: trpB (NATSA_07040, A0A8J7RJK3), NATSA_08460 (A0A8J7RMY7), trpA (NATSA_07035, A0A8J7UTA5)
  (1S,2R)-1-C-(indol-3-yl)glycerol 3-phosphate + L-serine = D-glyceraldehyde 3-phosphate + L-tryptophan + H2O [RHEA:10532]
